Organism: Horticoccus luteus. Proteins placed by automatic annotation (unreviewed entries).

Member: lipid IVA 3-deoxy-D-manno-octulosonic acid transferase (EC 2.4.99.12). Genes: K0B96_04945 (A0A8F9TYA0)
  lipid IVA (E. coli) + CMP-3-deoxy-beta-D-manno-octulosonate = alpha-Kdo-(2->6)-lipid IVA (E. coli) + CMP + H(+) [RHEA:28066]

Pathway: LPS core biosynthesis (bacterial outer membrane biogenesis) in Horticoccus luteus.
